Methylamine degradation in Brevibacillus antibioticus

Class: One-carbon metabolism. Proteins placed by automatic annotation (unreviewed entries).

Other members. Genes: E8L90_20100 (A0A4V5TLB9)
